Enzyme classification > EC_4 lyases > EC_4.4 carbon-sulfur lyase
Davidia involucrata, MapMan bin assignment (PLAZA 5.0)

Identifier: 50.4.4
Parent bin: Enzyme classification > EC_4 lyases

Genes assigned to this bin (6):
Dinv28528 Dinv32518 Dinv37599 Dinv37736 Dinv39052 Dinv43860
